Regulon: Lj1g3v2611340 targets
Species: Lotus japonicus
Database: PlantRegMap
Method: promoter scan with the factor's binding motif, no further support

Genes with the motif in their promoter (706):
Lj1g3v3964580, Lj6g3v1692400, Lj2g3v1414910, Lj0g3v0225739, Lj2g3v0813200, Lj2g3v0766390, Lj2g3v0039250, Lj4g3v0880230, Lj2g3v2448230, Lj3g3v1261110, Lj4g3v0286050, Lj0g3v0114959, Lj3g3v2721470, Lj0g3v0108049, Lj6g3v0815790, Lj3g3v0439820, Lj6g3v0227480, Lj0g3v0273849, Lj0g3v0137719, Lj0g3v0275679, Lj1g3v4695500, Lj0g3v0175599, Lj3g3v2210360, Lj0g3v0170949, Lj0g3v0072209,
Lj1g3v2326660, Lj0g3v0225799, Lj6g3v0028850, Lj6g3v1201370, Lj1g3v4957620, Lj5g3v2013560, Lj3g3v2284470, Lj5g3v2297770, Lj0g3v0081129, Lj0g3v0280829, Lj5g3v0404860, Lj0g3v0229479, Lj1g3v0814970, Lj0g3v0260359, Lj5g3v1875190, Lj0g3v0191549, Lj0g3v0205819, Lj6g3v1561410, Lj1g3v2580940, Lj3g3v0464740, Lj0g3v0167619, Lj4g3v1202190, Lj0g3v0058899, Lj1g3v3343770, Lj0g3v0254989,
Lj3g3v3363270, Lj5g3v1697760, Lj4g3v1287380, Lj1g3v4918720, Lj1g3v0414820, Lj5g3v0670530, Lj3g3v2575530, Lj1g3v1134050, Lj6g3v0217130, Lj0g3v0160679, Lj2g3v0636120, Lj1g3v4554490, Lj0g3v0273269, Lj1g3v4896950, Lj2g3v2843050, Lj0g3v0158179, Lj1g3v0084930, Lj0g3v0091339, Lj3g3v2723770, Lj3g3v2317820, Lj0g3v0198669, Lj2g3v1728950, Lj4g3v2093770, Lj0g3v0104079, Lj0g3v0157209,
Lj6g3v2128980, Lj0g3v0255249, Lj5g3v1206530, Lj0g3v0069839, Lj2g3v3249980, Lj6g3v0217180, Lj3g3v1064880, Lj1g3v1287010, Lj3g3v2809080, Lj1g3v4669290, Lj4g3v2215020, Lj3g3v3211100, Lj2g3v1196750, Lj1g3v4931360, Lj3g3v2575540, Lj3g3v3617800, Lj0g3v0067569, Lj0g3v0022519, Lj6g3v2275150, Lj2g3v1988900, Lj4g3v2573920, Lj0g3v0141219, Lj4g3v2179240, Lj3g3v0598480, Lj0g3v0107169,
Lj1g3v4277620, Lj3g3v2888620, Lj0g3v0286369, Lj2g3v1483000, Lj1g3v0627670, Lj0g3v0183679, Lj0g3v0212039, Lj0g3v0218569, Lj4g3v3002510, Lj0g3v0130939, Lj0g3v0216239, Lj0g3v0111769, Lj5g3v1208020, Lj2g3v2534420, Lj6g3v2274770, Lj1g3v4328950, Lj1g3v0050930, Lj1g3v4590910, Lj2g3v1849240, Lj1g3v4695520, Lj4g3v1399740, Lj0g3v0162979, Lj0g3v0106139, Lj0g3v0042789, Lj6g3v0388020,
Lj0g3v0130389, Lj1g3v2492550, Lj0g3v0209939, Lj0g3v0180919, Lj1g3v2095690, Lj4g3v1511490, Lj4g3v2020320, Lj5g3v1875210, Lj4g3v0451320, Lj1g3v2373640, Lj6g3v1465040, Lj5g3v1131790, Lj2g3v1215580, Lj1g3v1076690, Lj1g3v2610270, Lj6g3v0040360, Lj5g3v2264220, Lj3g3v1169170, Lj4g3v3015100, Lj0g3v0022509, Lj0g3v0264129, Lj2g3v2084430, Lj1g3v4913240, Lj1g3v3975330, Lj2g3v1226780,
Lj2g3v0636840, Lj0g3v0259239, Lj2g3v0561260, Lj6g3v1753270, Lj2g3v0620870, Lj1g3v0606360, Lj2g3v1201250, Lj5g3v0539890, Lj1g3v3592760, Lj5g3v1853090, Lj0g3v0190449, Lj2g3v2400280, Lj6g3v0227500, Lj1g3v4382280, Lj5g3v0841050, Lj0g3v0145559, Lj3g3v2361130, Lj5g3v2066210, Lj5g3v0539900, Lj0g3v0206719, Lj0g3v0204249, Lj3g3v1113670, Lj0g3v0199679, Lj2g3v1002730, Lj1g3v4226850,
Lj0g3v0076839, Lj1g3v5060800, Lj6g3v0551700, Lj1g3v4777400, Lj3g3v2361120, Lj1g3v3404480, Lj1g3v3458480, Lj2g3v1828670, Lj6g3v0755730, Lj0g3v0088599, Lj0g3v0067019, Lj3g3v3363470, Lj1g3v1757740, Lj4g3v2882170, Lj5g3v2045800, Lj0g3v0202829, Lj0g3v0130579, Lj5g3v2288590, Lj4g3v1769440, Lj5g3v2179750, Lj1g3v3975320, Lj1g3v0899910, Lj5g3v0511000, Lj0g3v0072549, Lj4g3v1450980,
Lj0g3v0241889, Lj0g3v0088529, Lj1g3v2216440, Lj2g3v1020000, Lj1g3v1243790, Lj6g3v2192200, Lj4g3v3113850, Lj3g3v0680270, Lj4g3v0620270, Lj2g3v0691420, Lj0g3v0115569, Lj6g3v2044700, Lj1g3v4083170, Lj6g3v0779780, Lj2g3v3070850.2, Lj4g3v0473210, Lj1g3v2610300, Lj3g3v2927390, Lj0g3v0126739, Lj1g3v2979290, Lj4g3v2121730, Lj1g3v0263070, Lj1g3v0579770, Lj6g3v0927630, Lj0g3v0091119,
Lj0g3v0044519, Lj6g3v1787830, Lj3g3v3615680, Lj0g3v0118039, Lj0g3v0066409, Lj0g3v0190739, Lj4g3v0462450, Lj4g3v2511780, Lj0g3v0157059, Lj1g3v4875630, Lj2g3v0371600, Lj0g3v0192669, Lj3g3v0577110, Lj4g3v2371650, Lj1g3v0128880, Lj0g3v0125269, Lj2g3v3131220, Lj1g3v0913080, Lj2g3v0010350, Lj3g3v2576460, Lj2g3v0918410, Lj4g3v0575420, Lj6g3v1966560, Lj2g3v0520130, Lj0g3v0159859,
Lj0g3v0120779, Lj0g3v0074729, Lj4g3v2179220, Lj3g3v0054350, Lj1g3v4554500, Lj0g3v0271439, Lj5g3v0108330, Lj6g3v0597020, Lj0g3v0047869, Lj0g3v0036219, Lj6g3v1753200, Lj0g3v0141239, Lj3g3v2064840, Lj5g3v0659700, Lj0g3v0059419, Lj4g3v2539160, Lj2g3v2554850, Lj3g3v0641410, Lj1g3v1421340, Lj1g3v4538800, Lj0g3v0211239, Lj2g3v2002960, Lj0g3v0100539, Lj0g3v0005999, Lj0g3v0194359,
Lj0g3v0098359, Lj2g3v3341870, Lj0g3v0079899, Lj3g3v0965600, Lj1g3v3943610, Lj3g3v1666020, Lj4g3v2641070, Lj3g3v3085720, Lj0g3v0106559, Lj0g3v0234679, Lj0g3v0149649, Lj6g3v0657890, Lj3g3v1048890, Lj4g3v2093870, Lj0g3v0189159, Lj5g3v0614550, Lj4g3v0620100, Lj0g3v0010729, Lj0g3v0082049, Lj0g3v0123319, Lj0g3v0205939, Lj1g3v2841310, Lj0g3v0238289, Lj0g3v0159469, Lj0g3v0282239,
Lj2g3v0358740, Lj1g3v3678870, Lj3g3v0966710, Lj2g3v0635680, Lj1g3v4717290, Lj0g3v0126529, Lj0g3v0003669, Lj0g3v0137499, Lj6g3v1513660, Lj6g3v2078010, Lj1g3v3702530, Lj4g3v3045110, Lj0g3v0109619, Lj6g3v1422220, Lj0g3v0235689, Lj1g3v4407540, Lj5g3v0631360, Lj6g3v2204760, Lj0g3v0281939, Lj1g3v2625890, Lj2g3v0812020, Lj0g3v0224519, Lj1g3v0244530, Lj3g3v2723760, Lj1g3v4241070,
Lj3g3v1422950, Lj0g3v0135389, Lj1g3v0913090, Lj2g3v2879520, Lj0g3v0130399, Lj0g3v0286319, Lj1g3v1183490, Lj5g3v0308820, Lj0g3v0103879, Lj2g3v2986010, Lj0g3v0232569, Lj5g3v1601810, Lj3g3v2320520, Lj4g3v0228850, Lj0g3v0242929, Lj2g3v1349380, Lj6g3v0820230, Lj3g3v3363280, Lj3g3v1378360, Lj0g3v0108469, Lj0g3v0127319, Lj1g3v4083180, Lj3g3v3336230, Lj4g3v2820040, Lj4g3v2576090,
Lj0g3v0099569, Lj2g3v1730250, Lj1g3v1989430, Lj0g3v0181329, Lj3g3v0931340, Lj0g3v0085479, Lj0g3v0138699, Lj4g3v1259120, Lj3g3v3085600, Lj1g3v4692880.2, Lj0g3v0264369, Lj4g3v1614680, Lj1g3v1821020, Lj1g3v0841220, Lj0g3v0243859, Lj5g3v1548870, Lj2g3v1828620, Lj0g3v0210869, Lj2g3v1022510, Lj6g3v0930310, Lj0g3v0287019, Lj0g3v0041949, Lj0g3v0228609, Lj0g3v0080629, Lj0g3v0017519,
Lj5g3v1496760, Lj6g3v0029940, Lj6g3v1088880, Lj6g3v1705060, Lj0g3v0032869, Lj0g3v0144979, Lj4g3v1215030, Lj3g3v0950500, Lj5g3v0104780, Lj1g3v0267450, Lj2g3v2002880, Lj0g3v0267269, Lj2g3v2084420, Lj1g3v0775740, Lj4g3v0768420, Lj5g3v2057340, Lj3g3v2576680, Lj0g3v0176859, Lj0g3v0041329, Lj0g3v0172119, Lj0g3v0071859, Lj5g3v1206520, Lj4g3v1453020, Lj1g3v3354080, Lj5g3v1988740,
Lj1g3v0426810, Lj4g3v0620080, Lj5g3v0539910, Lj1g3v1967320, Lj0g3v0131459, Lj0g3v0199969, Lj0g3v0281729, Lj1g3v1786370, Lj0g3v0258989, Lj3g3v0424030, Lj1g3v4027070, Lj5g3v0473600, Lj0g3v0125419, Lj3g3v2576320, Lj2g3v3149530, Lj1g3v1596910, Lj5g3v1412880, Lj3g3v0424010, Lj2g3v1022170, Lj2g3v2183220, Lj0g3v0084599, Lj1g3v4692880.3, Lj0g3v0179149, Lj0g3v0190049, Lj1g3v2268390,
Lj1g3v4590960, Lj4g3v0450480, Lj0g3v0198779, Lj1g3v4779450, Lj6g3v0098590, Lj0g3v0071359, Lj3g3v2995730, Lj4g3v2249000, Lj6g3v2193680, Lj0g3v0101749, Lj4g3v2691920, Lj1g3v1420300, Lj0g3v0242879, Lj0g3v0124059, Lj2g3v0635690, Lj3g3v2313100, Lj1g3v2139680, Lj4g3v1072340, Lj3g3v1147060, Lj1g3v2326650, Lj3g3v1340340, Lj1g3v4695510, Lj0g3v0183369, Lj1g3v1134040, Lj1g3v0244520,
Lj0g3v0189439, Lj0g3v0095539, Lj1g3v3008810, Lj1g3v2728150, Lj5g3v1452330, Lj1g3v2660380, Lj0g3v0192989, Lj4g3v2179320, Lj0g3v0113439, Lj1g3v4590900, Lj2g3v2083340, Lj0g3v0207239, Lj1g3v3354270, Lj4g3v0451300, Lj1g3v3975880, Lj5g3v2027280, Lj0g3v0086099, Lj0g3v0081999, Lj3g3v2211470, Lj0g3v0264079, Lj0g3v0155249, Lj5g3v0528660, Lj1g3v4918730, Lj6g3v2135290, Lj0g3v0200689,
Lj0g3v0248119, Lj0g3v0274399, Lj1g3v4093270, Lj1g3v4830240, Lj1g3v4483440, Lj0g3v0067139, Lj3g3v1101500, Lj4g3v2604780, Lj1g3v0416330, Lj1g3v1484020, Lj2g3v1198820, Lj0g3v0264699, Lj0g3v0041969, Lj3g3v3337480, Lj5g3v1314570, Lj3g3v0807780, Lj0g3v0158349, Lj0g3v0122149, Lj6g3v1525940, Lj0g3v0222409, Lj6g3v2128970, Lj1g3v0181980, Lj4g3v0877720, Lj0g3v0127239, Lj0g3v0148409,
Lj5g3v0470290, Lj1g3v2216430, Lj0g3v0105599, Lj6g3v1065700, Lj0g3v0085329, Lj3g3v1341600, Lj5g3v2014040, Lj1g3v4277590, Lj1g3v1063550, Lj0g3v0211859, Lj4g3v1108060, Lj1g3v0052630, Lj1g3v4717340, Lj0g3v0188179, Lj2g3v3413350, Lj0g3v0086729, Lj1g3v4615480, Lj5g3v0107110, Lj0g3v0136929, Lj1g3v4058590, Lj5g3v0539770, Lj4g3v0015450, Lj0g3v0140459, Lj6g3v2193690, Lj5g3v1949770,
Lj1g3v0416340, Lj0g3v0059619, Lj1g3v3076160, Lj1g3v1913900, Lj0g3v0009179, Lj3g3v3639090, Lj0g3v0273339, Lj4g3v0666960, Lj6g3v1187450, Lj4g3v0473640, Lj0g3v0126429, Lj3g3v0323310, Lj0g3v0194439, Lj4g3v0285490, Lj3g3v1393800, Lj0g3v0081949, Lj4g3v1329630, Lj3g3v1113320, Lj1g3v1219000, Lj0g3v0119539, Lj1g3v0626410, Lj2g3v0946290, Lj4g3v2575010, Lj1g3v5021210, Lj0g3v0099259,
Lj0g3v0066179, Lj5g3v1004470, Lj0g3v0101629, Lj2g3v0911630, Lj3g3v0381670, Lj2g3v2661820, Lj0g3v0055029, Lj4g3v1880700, Lj2g3v3137020, Lj0g3v0104949, Lj0g3v0159609, Lj1g3v2635080, Lj2g3v0878780, Lj0g3v0104089, Lj2g3v3223970, Lj5g3v0035380, Lj5g3v1174510, Lj4g3v0768500, Lj0g3v0143989, Lj1g3v4764700, Lj0g3v0244409, Lj0g3v0086089, Lj0g3v0088949, Lj0g3v0238539, Lj0g3v0093759,
Lj5g3v1004440, Lj0g3v0225849, Lj1g3v1420310, Lj4g3v0472820, Lj0g3v0144929, Lj2g3v1828660, Lj4g3v3113860, Lj0g3v0000449, Lj2g3v0798850, Lj3g3v0681670, Lj0g3v0139149, Lj0g3v0067559, Lj0g3v0278979, Lj2g3v2794480, Lj0g3v0194019, Lj0g3v0206299, Lj1g3v1572520, Lj5g3v2220310, Lj0g3v0217999, Lj1g3v4058550, Lj2g3v1069070, Lj1g3v4955010, Lj4g3v0285420, Lj0g3v0130629, Lj0g3v0282549,
Lj5g3v1598510, Lj4g3v0166330, Lj2g3v1389460, Lj4g3v0912460, Lj1g3v1831150, Lj0g3v0070249, Lj1g3v5021050, Lj0g3v0121979, Lj6g3v1966760, Lj4g3v1615840, Lj0g3v0117409, Lj3g3v0883700, Lj0g3v0279849, Lj6g3v0755720, Lj0g3v0185949, Lj1g3v3171170, Lj1g3v1788070, Lj0g3v0062249, Lj5g3v1697770, Lj0g3v0286379, Lj0g3v0188059, Lj1g3v4809900, Lj3g3v2575770, Lj4g3v2730310, Lj5g3v0670760,
Lj0g3v0099559, Lj0g3v0120469, Lj2g3v1215590, Lj4g3v2120500, Lj0g3v0167769, Lj3g3v0765930, Lj2g3v0286930, Lj4g3v1202200, Lj4g3v0513470, Lj5g3v0711170, Lj6g3v1028710, Lj4g3v0998930, Lj0g3v0142449, Lj5g3v1600700, Lj3g3v0271550, Lj2g3v0764320, Lj4g3v0484060, Lj3g3v1953350, Lj2g3v1002740, Lj3g3v0966270, Lj3g3v2723750, Lj4g3v1286210, Lj6g3v1883480, Lj0g3v0168269, Lj5g3v2045850,
Lj4g3v3113870, Lj0g3v0190849, Lj3g3v1261100, Lj1g3v4515790, Lj0g3v0207619, Lj1g3v3385860, Lj1g3v3594910, Lj0g3v0150739, Lj6g3v0920100, Lj4g3v1330430, Lj0g3v0095549, Lj0g3v0144969, Lj0g3v0083179, Lj1g3v4382270, Lj2g3v2365730, Lj1g3v2035080, Lj3g3v2994530, Lj1g3v0095340, Lj6g3v1930400, Lj3g3v0201900, Lj0g3v0074719, Lj1g3v2268380, Lj2g3v2984890, Lj5g3v1062510, Lj1g3v0606350,
Lj0g3v0117219, Lj0g3v0041309, Lj6g3v0352750, Lj0g3v0278179, Lj0g3v0252959, Lj3g3v0139570, Lj1g3v4579580, Lj1g3v0415410, Lj4g3v2951310, Lj5g3v1208010, Lj1g3v2580690, Lj0g3v0191679, Lj0g3v0164129, Lj6g3v1900310, Lj3g3v1421790, Lj2g3v1373490, Lj4g3v0336340, Lj3g3v0201890, Lj0g3v0284709, Lj5g3v0614540, Lj0g3v0150149, Lj0g3v0013529, Lj2g3v2051200, Lj0g3v0080189, Lj0g3v0157199,
Lj0g3v0159649, Lj5g3v2169530, Lj5g3v1949840, Lj0g3v0259249, Lj3g3v3513660, Lj1g3v1841160
